Pathway: Biosynthesis of unsaturated fatty acids - Pseudomonas imrae
KEGG pathway pim01040
Organism: Pseudomonas imrae (Prokaryotes > Bacteria > other Gammaproteobacteria > Pseudomonas)
Genes are placed on KEGG's reference pathway by orthology. The organism may not use every step.
Only part of this genome's gene assignments is listed here.
Class: Metabolism > Lipid metabolism

Reactions
  Palmitoyl-CoA => Hexadecanoic acid. Palmitoyl-CoA + H2O <=> CoA + Hexadecanoic acid (R01274, EC 3.1.2.20). Catalysed by acyl-CoA thioesterase II: tesB (OQ460_21945).
  Stearoyl-CoA => Oleoyl-CoA. Stearoyl-CoA + 2 Ferrocytochrome b5 + Oxygen + 2 H+ <=> Oleoyl-CoA + 2 Ferricytochrome b5 + 2 H2O (R02222, EC 1.14.19.1). Catalysed by stearoyl-CoA desaturase (Delta-9 desaturase): desA (OQ460_01845).
  Palmitoyl-CoA => Palmitoleoyl-CoA. Palmitoyl-CoA + 2 Ferrocytochrome b5 + Oxygen + 2 H+ <=> Palmitoleoyl-CoA + 2 Ferricytochrome b5 + 2 H2O (R12173, EC 1.14.19.1). Catalysed by stearoyl-CoA desaturase (Delta-9 desaturase): desA.
